# Arginine biosynthesis - Arthrobacter sunyaminii
KEGG pathway asun00220
Organism: Arthrobacter sunyaminii (Prokaryotes > Bacteria > Actinomycetota > Arthrobacter)
Projected from a reference pathway through KEGG orthologs, so not all of it need apply to this organism.
Class: Metabolism > Amino acid metabolism

[Ornithine biosynthesis, glutamate => ornithine (module M00028, complete in this genome)]
Step 1: L-Glutamate => N-Acetyl-L-glutamate. Acetyl-CoA + L-Glutamate <=> CoA + N-Acetyl-L-glutamate (R00259, EC 2.3.1.1). Catalysed by amino-acid N-acetyltransferase: KG104_00525; glutamate N-acetyltransferase / amino-acid N-acetyltransferase: argJ (KG104_06420).
Step 2: N-Acetyl-L-glutamate => N-Acetyl-L-glutamate 5-phosphate. ATP + N-Acetyl-L-glutamate <=> ADP + N-Acetyl-L-glutamate 5-phosphate (R02649, EC 2.7.2.8). Catalysed by acetylglutamate kinase: argB (KG104_06425).
Step 3: N-Acetyl-L-glutamate 5-phosphate => N-Acetyl-L-glutamate 5-semialdehyde. N-Acetyl-L-glutamate 5-semialdehyde + Orthophosphate + NADP+ <=> N-Acetyl-L-glutamate 5-phosphate + NADPH + H+ (R03443, EC 1.2.1.38). Catalysed by N-acetyl-gamma-glutamyl-phosphate reductase: argC (KG104_06415).
Step 4: N-Acetyl-L-glutamate 5-semialdehyde => N-Acetylornithine. N-Acetylornithine + 2-Oxoglutarate <=> N-Acetyl-L-glutamate 5-semialdehyde + L-Glutamate (R02283, EC 2.6.1.11). Catalysed by acetylornithine/N-succinyldiaminopimelate aminotransferase: KG104_06430.
Step 5: N-Acetylornithine => L-Ornithine. N-Acetylornithine + H2O <=> Acetate + L-Ornithine (R00669, EC 3.5.1.16). Catalysed by acetylornithine deacetylase: argE (KG104_10950). Alternatively: N-Acetylornithine + L-Glutamate <=> L-Ornithine + N-Acetyl-L-glutamate (R02282, EC 2.3.1.35). Catalysed by glutamate N-acetyltransferase / amino-acid N-acetyltransferase: argJ.

[Arginine biosynthesis, ornithine => arginine (module M00844, complete in this genome)]
Step 1: Carbamoyl phosphate + L-Ornithine => L-Citrulline. Carbamoyl phosphate + L-Ornithine <=> Orthophosphate + L-Citrulline (R01398, EC 2.1.3.3). Catalysed by ornithine carbamoyltransferase: argF (KG104_06435).
Step 2: L-Citrulline + L-Aspartate => N-(L-Arginino)succinate. ATP + L-Citrulline + L-Aspartate <=> AMP + Diphosphate + N-(L-Arginino)succinate (R01954, EC 6.3.4.5). Catalysed by argininosuccinate synthase: KG104_06445.
Step 3: N-(L-Arginino)succinate => L-Arginine + Fumarate. N-(L-Arginino)succinate <=> Fumarate + L-Arginine (R01086, EC 4.3.2.1). Catalysed by argininosuccinate lyase: argH (KG104_06450).

[Ornithine-ammonia cycle (module M00978, partly present)]
Step 1: Ammonia => L-Glutamine. ATP + L-Glutamate + Ammonia <=> ADP + Orthophosphate + L-Glutamine (R00253, EC 6.3.1.2). Catalysed by glutamine synthetase: glnA (KG104_06930), glnA (KG104_06990).
Step 2: L-Glutamine => Carbamoyl phosphate. 2 ATP + L-Glutamine + HCO3- + H2O <=> 2 ADP + Orthophosphate + L-Glutamate + Carbamoyl phosphate (R00575, EC 6.3.5.5). Catalysed by carbamoyl-phosphate synthase large subunit: carB (KG104_10595); carbamoyl-phosphate synthase small subunit: carA (KG104_10600).
Step 3: Carbamoyl phosphate => L-Citrulline. Reaction R01398 (argF), as in step 1 of module M00844.
Step 4: L-Citrulline => N-(L-Arginino)succinate. Reaction R01954 (KG104_06445), as in step 2 of module M00844.
Step 5: N-(L-Arginino)succinate => L-Arginine. Reaction R01086 (argH), as in step 3 of module M00844.
Step 6: L-Arginine => CO2 + Ammonia. Reaction R13308. No gene is listed for this step.

[Further reactions]
N-Acetyl-L-citrulline => L-Citrulline. N-Acetyl-L-citrulline + H2O <=> Acetate + L-Citrulline (R09107, EC 3.5.1.16). Catalysed by acetylornithine deacetylase: argE.
L-Arginine => L-Ornithine + Urea. L-Arginine + H2O <=> L-Ornithine + Urea (R00551, EC 3.5.3.1). Catalysed by arginase: KG104_10100.
L-Glutamate <=> Ammonia. L-Glutamate + NAD+ + H2O <=> 2-Oxoglutarate + Ammonia + NADH + H+ (R00243, EC 1.4.1.2). Catalysed by glutamate dehydrogenase: KG104_13280.
L-Glutamate <=> Ammonia. L-Glutamate + NADP+ + H2O <=> 2-Oxoglutarate + Ammonia + NADPH + H+ (R00248, EC 1.4.1.4). Catalysed by glutamate dehydrogenase (NADP+): gdhA (KG104_15585).
L-Arginine <=> L-Citrulline. L-Arginine + H2O <=> L-Citrulline + Ammonia (R00552, EC 3.5.3.6). Catalysed by arginine deiminase: KG104_03445.
L-Glutamine => Ammonia. L-Glutamine + H2O <=> L-Glutamate + Ammonia (R00256, EC 3.5.1.2, 6.3.5.5). Catalysed by glutaminase: glsA (KG104_04250), glsA (KG104_10020); carbamoyl-phosphate synthase large subunit: carB; carbamoyl-phosphate synthase small subunit: carA; phosphoribosylformylglycinamidine synthase subunit PurQ / glutaminase: purQ (KG104_01050).
Urea => Ammonia + HCO3-. Urea + 2 H2O <=> HCO3- + 2 Ammonia (R13420, EC 3.5.1.5). Catalysed by urease subunit alpha: KG104_04365, ureC (KG104_07090); urease subunit beta: KG104_04370, KG104_07095; urease subunit gamma: KG104_04375, KG104_07105.
2-Oxoglutarate => L-Glutamate. L-Alanine + 2-Oxoglutarate <=> Pyruvate + L-Glutamate (R00258, EC 2.6.1.2). Catalysed by alanine-synthesizing transaminase: KG104_13955.
2-Oxoglutarate => L-Glutamate. L-Aspartate + 2-Oxoglutarate <=> Oxaloacetate + L-Glutamate (R00355, EC 2.6.1.1). Catalysed by aspartate aminotransferase: KG104_14510.

[Compounds on the reference map, across all species]
CO2; Ammonia; L-Glutamate; 2-Oxoglutarate; L-Aspartate; L-Arginine; L-Glutamine; L-Ornithine; Urea; Fumarate; Carbamoyl phosphate; L-Citrulline; N-Acetylornithine; N-Acetyl-L-glutamate; Urea-1-carboxylate; N-Acetyl-L-glutamate 5-semialdehyde; N-(L-Arginino)succinate; N-Acetyl-L-glutamate 5-phosphate; N-Acetyl-L-citrulline; LysW-L-glutamate; LysW-L-glutamyl 5-phosphate; LysW-L-glutamate 5-semialdehyde; LysW-L-ornithine

[Modules complete in this genome]
Ornithine biosynthesis, glutamate => ornithine (M00028)
Arginine biosynthesis, ornithine => arginine (M00844)

[Related pathways]
Citrate cycle (TCA cycle); Pyrimidine metabolism; Alanine, aspartate and glutamate metabolism; Arginine and proline metabolism; D-Amino acid metabolism; Nitrogen metabolism
